AGORA2 Escherichia coli ERR2221250: Glycine, serine, alanine, and threonine metabolism
Organism: Escherichia coli ERR2221250
22 reactions and 24 genes.

reaction | equation | compartment | EC | gene rule | PMID
aspartate kinase, irreversible | L-aspartate + ATP → 4-Phospho-L-aspartate + ADP | cytosol | - | ERR2221250.contigs.RAST.CDS.2497 or ERR2221250.contigs.RAST.CDS.1244 or ERR2221250.contigs.RAST.CDS.3027 | -
aspartate-semialdehyde dehydrogenase | L-Aspartate 4-semialdehyde + NADP+ + phosphate ⇌ 4-Phospho-L-aspartate + H+ + NADPH | cytosol | 1.2.1.11 | ERR2221250.contigs.RAST.CDS.4846 | -
Choline sulfate sulfohydrolase | Choline sulfate + H2O → Choline + H+ + sulfate | cytosol | 3.1.6.6 | ERR2221250.contigs.RAST.CDS.1981 | -
choline dehydrogenase | Choline + NAD+ → betaine aldehyde + H+ + NADH | cytosol | 1.1.1.-, 1.1.1.1 | ERR2221250.contigs.RAST.CDS.3391 | -
betaine-aldehyde dehydrogenase | betaine aldehyde + H2O + NAD+ → glycine betaine + 2 H+ + NADH | cytosol | 1.2.1.8 | ERR2221250.contigs.RAST.CDS.3390 | -
betaine-aldehyde dehydrogenase | betaine aldehyde + H2O + NADP+ → glycine betaine + 2 H+ + NADPH | cytosol | 1.2.1.8 | ERR2221250.contigs.RAST.CDS.3390 | -
homoserine dehydrogenase (NADH) | L-homoserine + NAD+ ⇌ L-Aspartate 4-semialdehyde + H+ + NADH | cytosol | 1.1.1.3 | ERR2221250.contigs.RAST.CDS.2497 or ERR2221250.contigs.RAST.CDS.1244 | -
homoserine dehydrogenase (NADPH) | L-homoserine + NADP+ ⇌ L-Aspartate 4-semialdehyde + H+ + NADPH | cytosol | 1.1.1.3 | ERR2221250.contigs.RAST.CDS.1244 or ERR2221250.contigs.RAST.CDS.2497 | -
homoserine kinase | ATP + L-homoserine → ADP + H+ + O-phosphonato-L-homoserine(2-) | cytosol | 2.7.1.39 | ERR2221250.contigs.RAST.CDS.2498 | -
Threonine Synthase | H2O + O-phosphonato-L-homoserine(2-) → phosphate + L-threonine | cytosol | 4.2.3.1 | ERR2221250.contigs.RAST.CDS.2499 | -
Threonine aldolase | L-threonine → Acetaldehyde + Glycine | cytosol | - | ERR2221250.contigs.RAST.CDS.3754 | -
glycine-cleavage complex | Glycine + H+ + Lipoylprotein → S-Aminomethyldihydrolipoylprotein + CO2 | cytosol | 1.4.4.2 | ERR2221250.contigs.RAST.CDS.5022 | -
glycine cleavage complex | S-Aminomethyldihydrolipoylprotein + 5,6,7,8-Tetrahydrofolate → Dihydrolipolprotein + 5,10-Methylenetetrahydrofolate + Ammonium | cytosol | 2.1.2.10 | ERR2221250.contigs.RAST.CDS.5020 and ERR2221250.contigs.RAST.CDS.5021 | -
glycine-cleavage complex | Dihydrolipolprotein + NAD+ → H+ + Lipoylprotein + NADH | cytosol | 1.8.1.4 | ERR2221250.contigs.RAST.CDS.3276 or (ERR2221250.contigs.RAST.CDS.5021 and ERR2221250.contigs.RAST.CDS.5022) or (unknown gene and ERR2221250.contigs.RAST.CDS.5021 and unknown gene) | -
Glycine Hydroxymethyltransferase, Reversible | L-serine + 5,6,7,8-Tetrahydrofolate ⇌ Glycine + H2O + 5,10-Methylenetetrahydrofolate | cytosol | 2.1.2.1 | ERR2221250.contigs.RAST.CDS.3863 | -
glycine C-acetyltransferase | Acetyl-CoA + Glycine ⇌ L-2-amino-3-oxobutanoic acid + CoA | cytosol | 2.3.1.29 | ERR2221250.contigs.RAST.CDS.2050 | -
L-threonine dehydrogenase | NAD+ + L-threonine → L-2-amino-3-oxobutanoic acid + H+ + NADH | cytosol | 1.1.1.103 | ERR2221250.contigs.RAST.CDS.2051 | -
L-Threonine Deaminase | L-threonine → 2-Oxobutanoate + Ammonium | cytosol | 4.3.1.19 | ERR2221250.contigs.RAST.CDS.4633 or ERR2221250.contigs.RAST.CDS.1405 | -
3-Phospho-D-glycerateNAD+ 2-oxidoreductase | 3-Phospho-D-glycerate + NAD+ ⇌ 3-phosphonatooxypyruvate(3-) + H+ + NADH | cytosol | 1.1.1.95 | ERR2221250.contigs.RAST.CDS.5012 or ERR2221250.contigs.RAST.CDS.5097 | -
Phosphoserine Transaminase | 3-phosphonatooxypyruvate(3-) + L-glutamate → 2-Oxoglutarate + O-Phospho-L-serine | cytosol | 2.6.1.52 | ERR2221250.contigs.RAST.CDS.3719 | -
Phosphoserine Phosphatase (L-Serine) | H2O + O-Phospho-L-serine → phosphate + L-serine | cytosol | 3.1.3.3 | ERR2221250.contigs.RAST.CDS.2479 | -
d_Serine deaminase | D-serine → Ammonium + Pyruvate | cytosol | 4.3.1.18 | ERR2221250.contigs.RAST.CDS.4042 | -